One subsystem of EMBL GEMs Corynebacterium resistens DSM 45100, a genome-scale metabolic model of Corynebacterium resistens DSM 45100: 4 reactions and 3 genes.
The model file names no subsystems; reactions are grouped by the subsystem or pathway that their identifiers have in BiGG, VMH, KEGG or MetaCyc, so a group may be only a fragment of its pathway.

reaction | equation | compartment | EC | gene rule | PMID
FMNH2 dependent monooxygenase | Reduced FMN + O2 + Taurine => Aminoacetaldehyde + FMN + H+ + H2O + Sulfite | cytosol | - | - | -
Aminoacetaldehyde oxidation | Aminoacetaldehyde + H2O + Nicotinamide adenine dinucleotide => Glycine + 2 H+ + Nicotinamide adenine dinucleotide - reduced | cytosol | - | WP_013887691.1 | -
MSHAMID | H2O + Bimane conjugated mycothiol (mtb) => 1D-myo-inositol 2-deoxy-D-glucopyranoside + Acetyl-cystine-bimane | cytosol | - | WP_013888947.1 | -
Mycothiol synthase | Acetyl-CoA + Cys-1D-myo-inositol 2-deoxy-D-glucopyranoside => Coenzyme A + Mycothiol (reduced) | cytosol | - | WP_013887504.1 | -

Subsystem: Sulfur metabolism